Protein biosynthesis > ribosome biogenesis > large ribosomal subunit (LSU) > LSU processome > pre-60S ribosomal subunit nuclear assembly > ARPF2-ARRS1 assembly complex > component ARPF2
Lonicera japonica, MapMan bin assignment (PLAZA 5.0)

Identifier: 17.1.2.2.1.11.1
Parent bin: Protein biosynthesis > ribosome biogenesis > large ribosomal subunit (LSU) > LSU processome > pre-60S ribosomal subunit nuclear assembly > ARPF2-ARRS1 assembly complex

Genes assigned to this bin (1):
- Lj3A998T32
